Transport in Leifsonia aquatica ATCC 14665
Subsystem of EMBL GEMs Leifsonia aquatica ATCC 14665, a genome-scale metabolic model of Leifsonia aquatica ATCC 14665. It holds 83 reactions and 79 genes.
The model file names no subsystems; reactions are grouped by the subsystem or pathway that their identifiers have in BiGG, VMH, KEGG or MetaCyc, so a group may be only a fragment of its pathway.

1. 2  hydroxymethyl phenol transport inout via proton symport
   H+ [extracellular space] + 2 Hydroxymethyl phenol [extracellular space] ⇌ H+ [cytosol] + 2 Hydroxymethyl phenol [cytosol]

2. 2 Phosphoglycolate transport inout via proton symport
   H+ [extracellular space] + 2-Phosphoglycolate [extracellular space] ⇌ 2-Phosphoglycolate [cytosol] + H+ [cytosol]

3. L arabinitol transport via passive diffusion
   L Arabinitol [extracellular space] ⇌ L Arabinitol [cytosol]

4. 4 aminobenzoate extracellular to cytosol
   4-Aminobenzoate [extracellular space] ⇌ 4-Aminobenzoate [cytosol]

5. Adenosine transport in via proton symport
   Adenosine [extracellular space] + H+ [extracellular space] → Adenosine [cytosol] + H+ [cytosol]
   Genes: WP_021764892.1

6. L-arabinose transport via ABC system, EC 3.6.3.17
   ATP [cytosol] + H2O [cytosol] + L-Arabinose [extracellular space] → ADP [cytosol] + L-Arabinose [cytosol] + H+ [cytosol] + Phosphate [cytosol]
   Genes: WP_051336978.1 or (WP_021757601.1 and WP_021761651.1 and WP_081703920.1)

7. L-arabinose transport via proton symport
   L-Arabinose [extracellular space] + H+ [extracellular space] ⇌ L-Arabinose [cytosol] + H+ [cytosol]
   Genes: WP_021759745.1

8. Arbutin transport via PEPPyr PTS
   Phosphoenolpyruvate [cytosol] + Arbutin [extracellular space] → Arbutin 6-phosphate [cytosol] + Pyruvate [cytosol]

9. L asparagine reversible transport via proton symport
   L-Asparagine [extracellular space] + H+ [extracellular space] ⇌ L-Asparagine [cytosol] + H+ [cytosol]
   Genes: WP_021764289.1

10. Calcium transport inout via proton antiporter
   Calcium [cytosol] + H+ [extracellular space] ⇌ H+ [cytosol] + Calcium [extracellular space]
   Genes: WP_021765132.1

11. Cadmium transport out via ABC system, EC 3.6.3.46
   ATP [cytosol] + Cadmium [cytosol] + H2O [cytosol] → ADP [cytosol] + H+ [cytosol] + Phosphate [cytosol] + Cadmium [extracellular space]
   Genes: WP_039921212.1

12. Cadminum transport out via antiport
   Cadmium [cytosol] + H+ [extracellular space] + Potassium [extracellular space] → H+ [cytosol] + Potassium [cytosol] + Cadmium [extracellular space]
   Genes: WP_021762387.1

13. Choline transport via ABC system
   ATP [cytosol] + H2O [cytosol] + Choline [extracellular space] → ADP [cytosol] + Choline [cytosol] + H+ [cytosol] + Phosphate [cytosol]
   Genes: WP_021762838.1 and WP_021762839.1 and WP_021762840.1 and WP_021762841.1

14. Choline sulfate transport in via ABC system
   ATP [cytosol] + H2O [cytosol] + Choline sulfate [extracellular space] → ADP [cytosol] + H+ [cytosol] + Phosphate [cytosol] + Choline sulfate [cytosol]

15. Cobalt (Co+2) transport via diffusion (extracellular to cytoplasm)
   Co2+ [cytosol] ⇌ Co2+ [extracellular space]
   Genes: WP_039921208.1

16. L-carnitine transport via ABC system
   ATP [cytosol] + H2O [cytosol] + L-Carnitine [extracellular space] → ADP [cytosol] + L-Carnitine [cytosol] + H+ [cytosol] + Phosphate [cytosol]
   Genes: WP_021762838.1 and WP_021762839.1 and WP_021762840.1 and WP_021762841.1

17. Cytosine transport in via proton symport
   Cytosine [extracellular space] + H+ [extracellular space] → Cytosine [cytosol] + H+ [cytosol]
   Genes: WP_021764641.1 or WP_021764892.1

18. Dextrin transport in via proton symport
   H+ [extracellular space] + Dextrin [extracellular space] → H+ [cytosol] + Dextrin [cytosol]

19. Dihydroxyacetone transport via facilitated diffusion
   Dihydroxyacetone [extracellular space] ⇌ Dihydroxyacetone [cytosol]

20. Ferric iron uptake, plasma membrane
   Fe3+ [extracellular space] → Fe3+ [cytosol]
   Genes: WP_021762465.1 and WP_021762466.1 and WP_081703880.1

21. D-fructose transport in via proton symport (periplasm)
   D-Fructose [periplasm] + H+ [periplasm] → D-Fructose [cytosol] + H+ [cytosol]
   Genes: WP_021763573.1

22. Glucose-6-phosphate transport via phosphate antiport
   2 Phosphate [cytosol] + D-Glucose 6-phosphate [extracellular space] → D-Glucose 6-phosphate [cytosol] + 2 Phosphate [extracellular space]

23. D galactose transport in via proton symport
   D-Galactose [extracellular space] + H+ [extracellular space] → D-Galactose [cytosol] + H+ [cytosol]
   Genes: WP_021759745.1

24. D-galacturonate transport via proton symport, reversible
   D-Galacturonate [extracellular space] + H+ [extracellular space] ⇌ D-Galacturonate [cytosol] + H+ [cytosol]
   Genes: WP_021762408.1

25. D-glucuronate transport via proton symport, reversible
   D-Glucuronate [extracellular space] + H+ [extracellular space] ⇌ D-Glucuronate [cytosol] + H+ [cytosol]
   Genes: WP_021762408.1

26. L-glutamine transport via ABC system, EC 3.6.3.21
   ATP [cytosol] + H2O [cytosol] + L-Glutamine [extracellular space] → ADP [cytosol] + L-Glutamine [cytosol] + H+ [cytosol] + Phosphate [cytosol]
   Genes: WP_021763341.1 and WP_021763343.1 and WP_039922480.1

27. L-glutamate transport via ABC system, EC 3.6.3.21
   ATP [cytosol] + H2O [cytosol] + L-Glutamate [extracellular space] → ADP [cytosol] + L-Glutamate [cytosol] + H+ [cytosol] + Phosphate [cytosol]
   Genes: WP_021757859.1 and WP_021765484.1

28. Glucan transport via ATP transporter
   ATP [cytosol] + H2O [cytosol] + Beta-1,3/1,4-glucan (Barley, n=6, Glc beta1->3,4 Glc) [extracellular space] → ADP [cytosol] + H+ [cytosol] + Phosphate [cytosol] + Beta-1,3/1,4-glucan (Barley, n=6, Glc beta1->3,4 Glc) [cytosol]

29. Glucan transport via ATP transporter
   ATP [cytosol] + H2O [cytosol] + Beta-1,3/1,4-glucan (Barley, n=4, Glc beta1->3,4 Glc) [extracellular space] → ADP [cytosol] + H+ [cytosol] + Phosphate [cytosol] + Beta-1,3/1,4-glucan (Barley, n=4, Glc beta1->3,4 Glc) [cytosol]

30. Glycine betaine transport via ABC system
   ATP [cytosol] + H2O [cytosol] + Glycine betaine [extracellular space] → ADP [cytosol] + Glycine betaine [cytosol] + H+ [cytosol] + Phosphate [cytosol]
   Genes: WP_021762838.1 and WP_021762839.1 and WP_021762840.1 and WP_021762841.1

31. Glycine betaine transport via proton symport, reversible
   Glycine betaine [extracellular space] + H+ [extracellular space] ⇌ Glycine betaine [cytosol] + H+ [cytosol]

32. Sn-Glycerol 3-phosphate transport via ABC system, EC 3.6.3.20
   ATP [cytosol] + H2O [cytosol] + Glycerol 3-phosphate [extracellular space] → ADP [cytosol] + Glycerol 3-phosphate [cytosol] + H+ [cytosol] + Phosphate [cytosol]
   Genes: WP_021757613.1 and WP_021762375.1 and WP_021765303.1

33. Glycerol transport via uniport (facilitated diffusion)
   Glycerol [extracellular space] → Glycerol [cytosol]
   Genes: WP_081703858.1

34. Hexadecanoate transport via proton symport
   H+ [periplasm] + Hexadecanoate (n-C16:0) [periplasm] → H+ [cytosol] + Hexadecanoate (n-C16:0) [cytosol]
   Genes: WP_021764715.1

35. Hexanesulfonate transport via ABC system
   ATP [cytosol] + H2O [cytosol] + Hexanesulfonate [extracellular space] → ADP [cytosol] + H+ [cytosol] + Phosphate [cytosol] + Hexanesulfonate [cytosol]

36. Mercury transport
   Hg2+ [extracellular space] ⇌ Hg2+ [cytosol]
   Genes: WP_081703972.1

37. L histidine reversible transport via proton symport
   H+ [extracellular space] + L-Histidine [extracellular space] ⇌ H+ [cytosol] + L-Histidine [cytosol]
   Genes: WP_021763304.1

38. Hydroquinone transport inout via proton symport
   H+ [extracellular space] + Hydroquinone [extracellular space] ⇌ H+ [cytosol] + Hydroquinone [cytosol]

39. Inosine transport in via proton symport
   H+ [extracellular space] + Inosine [extracellular space] → H+ [cytosol] + Inosine [cytosol]
   Genes: WP_021764892.1

40. Inositol transport in via proton symport
   H+ [extracellular space] + Myo-Inositol [extracellular space] ⇌ H+ [cytosol] + Myo-Inositol [cytosol]
   Genes: WP_021759495.1

41. Potassium ABC transporter, EC 3.6.3.12
   ATP [cytosol] + H2O [cytosol] + Potassium [extracellular space] → ADP [cytosol] + H+ [cytosol] + Potassium [cytosol] + Phosphate [cytosol]
   Genes: WP_021762942.1 and WP_021762943.1 and WP_081703955.1

42. Potassium transport via uniport (facilitated diffusion)
   Potassium [extracellular space] → Potassium [cytosol]
   Genes: WP_021764360.1

43. Lactose transport via ABC system (import)
   ATP [cytosol] + H2O [cytosol] + Lactose [extracellular space] → ADP [cytosol] + H+ [cytosol] + Lactose [cytosol] + Phosphate [cytosol]
   Genes: (WP_021761808.1 and WP_021761810.1 and WP_021764304.1) or (WP_021764410.1 and WP_021765303.1 and WP_021765304.1)

44. L LACt3
   L-Lactate [cytosol] + H+ [extracellular space] → H+ [cytosol] + L-Lactate [extracellular space]
   Genes: WP_039922960.1

45. Laminoribiose transport via ABC-transporter
   ATP [cytosol] + H2O [cytosol] + Laminaribiose [extracellular space] → ADP [cytosol] + H+ [cytosol] + Phosphate [cytosol] + Laminaribiose [cytosol]

46. L lysine transport out via proton antiport reversible
   L-Lysine [cytosol] + H+ [extracellular space] → H+ [cytosol] + L-Lysine [extracellular space]
   Genes: WP_021765511.1

47. Maltose transport via ABC system, EC 3.6.3.19
   ATP [cytosol] + H2O [cytosol] + Maltose [extracellular space] → ADP [cytosol] + H+ [cytosol] + Maltose [cytosol] + Phosphate [cytosol]
   Genes: WP_021760878.1 and WP_021762351.1 and WP_081703920.1

48. MALTHPabc
   ATP [cytosol] + H2O [cytosol] + Maltoheptaose [extracellular space] → ADP [cytosol] + H+ [cytosol] + Maltoheptaose [cytosol] + Phosphate [cytosol]

49. MAN1P transport inout via proton symport
   H+ [extracellular space] + D-Mannose 1-phosphate [extracellular space] ⇌ H+ [cytosol] + D-Mannose 1-phosphate [cytosol]

50. L-methionine transport via ABC system
   ATP [cytosol] + H2O [cytosol] + L-Methionine [extracellular space] → ADP [cytosol] + H+ [cytosol] + L-Methionine [cytosol] + Phosphate [cytosol]
   Genes: WP_021763432.1 and WP_021763433.1 and WP_021763434.1

51. Magnesium transport in/out via permease (no H+)
   Magnesium [extracellular space] → Magnesium [cytosol]
   Genes: WP_021764483.1 or WP_039921208.1

52. Manganese transport in via proton symport
   H+ [extracellular space] + Mn2+ [extracellular space] → H+ [cytosol] + Mn2+ [cytosol]
   Genes: WP_021765407.1

53. Sodium proton antiporter (H:NA is 2)
   Sodium [cytosol] + 2 H+ [extracellular space] → 2 H+ [cytosol] + Sodium [extracellular space]
   Genes: WP_021758101.1 or WP_021765144.1

54. O-antigen unit (O5) translocase
   H+ [periplasm] + Undecaprenyl diphosphate galactose-rhamnose-mannose-abequose-acetyl [cytosol] → H+ [cytosol] + Undecaprenyl diphosphate galactose-rhamnose-mannose-abequose-acetyl [periplasm]

55. O-antigen unit (O5) translocase
   Undecaprenyl diphosphate galactose-rhamnose-mannose-abequose-acetyl [periplasm] → Undecaprenyl diphosphate galactose-rhamnose-mannose-abequose-acetyl [extracellular space]

56. Pdima translocase
   Phthiocerol dimycocerosate A (Mtb) [cytosol] → Phthiocerol dimycocerosate A (Mtb) [extracellular space]

57. L phenylalanine reversible transport via proton symport
   H+ [extracellular space] + L-Phenylalanine [extracellular space] ⇌ H+ [cytosol] + L-Phenylalanine [cytosol]
   Genes: WP_021763304.1

58. Phosphate transport via ABC system, EC 3.6.3.27
   ATP [cytosol] + H2O [cytosol] + Phosphate [extracellular space] → ADP [cytosol] + H+ [cytosol] + 2 Phosphate [cytosol]
   Genes: WP_021762530.1

59. Phosphate transport in/out via three Na+ symporter
   3 Sodium [extracellular space] + Phosphate [extracellular space] → 3 Sodium [cytosol] + Phosphate [cytosol]

60. L-proline transport via ABC system
   ATP [cytosol] + H2O [cytosol] + L-Proline [extracellular space] → ADP [cytosol] + H+ [cytosol] + Phosphate [cytosol] + L-Proline [cytosol]
   Genes: WP_021762838.1 and WP_021762839.1 and WP_021762840.1 and WP_021762841.1

61. Putrescine transport via ABC system, EC 3.6.3.31
   ATP [cytosol] + H2O [cytosol] + Putrescine [extracellular space] → ADP [cytosol] + H+ [cytosol] + Phosphate [cytosol] + Putrescine [cytosol]
   Genes: WP_021764137.1 and WP_021765016.1 and WP_039923088.1 and WP_051337057.1

62. Agmatine/putrescine antiporter (periplasm)
   Putrescine [cytosol] + Agmatine [periplasm] ⇌ Agmatine [cytosol] + Putrescine [periplasm]

63. Raffinose transport in via proton symport
   H+ [extracellular space] + Raffinose [extracellular space] → H+ [cytosol] + Raffinose [cytosol]

64. SKMt2
   H+ [extracellular space] + Shikimate [extracellular space] ⇌ H+ [cytosol] + Shikimate [cytosol]
   Genes: WP_021755773.1

65. Sulfate transport in via proton symport
   H+ [extracellular space] + Sulfate [extracellular space] → H+ [cytosol] + Sulfate [cytosol]
   Genes: WP_021763871.1 or WP_081704042.1

66. Spermidine transport via ABC system, EC 3.6.3.31
   ATP [cytosol] + H2O [cytosol] + Spermidine [extracellular space] → ADP [cytosol] + H+ [cytosol] + Phosphate [cytosol] + Spermidine [cytosol]
   Genes: WP_021764137.1 and WP_021765016.1 and WP_039923088.1 and WP_051337057.1

67. Sulfate transport via ABC system, EC 3.6.3.25
   ATP [cytosol] + H2O [cytosol] + Sulfate [extracellular space] → ADP [cytosol] + H+ [cytosol] + Phosphate [cytosol] + Sulfate [cytosol]
   Genes: WP_021763871.1

68. L threonine reversible transport via proton symport
   H+ [extracellular space] + L-Threonine [extracellular space] ⇌ H+ [cytosol] + L-Threonine [cytosol]

69. L tryptophan reversible transport via proton symport
   H+ [extracellular space] + L-Tryptophan [extracellular space] ⇌ H+ [cytosol] + L-Tryptophan [cytosol]
   Genes: WP_021763304.1

70. Thiosulfate transport via ABC system, EC 3.6.3.25
   ATP [cytosol] + H2O [cytosol] + Thiosulfate [extracellular space] → ADP [cytosol] + H+ [cytosol] + Phosphate [cytosol] + Thiosulfate [cytosol]
   Genes: WP_021763871.1

71. L tyrosine reversible transport via proton symport
   H+ [extracellular space] + L-Tyrosine [extracellular space] ⇌ H+ [cytosol] + L-Tyrosine [cytosol]
   Genes: WP_021763304.1

72. Uracil transport in via proton symport
   H+ [extracellular space] + Uracil [extracellular space] → H+ [cytosol] + Uracil [cytosol]
   Genes: WP_021763391.1

73. Xylotriose ABC transport
   ATP [cytosol] + H2O [cytosol] + Xylotriose [extracellular space] → ADP [cytosol] + H+ [cytosol] + Phosphate [cytosol] + Xylotriose [cytosol]

74. D-xylose transport via ABC system
   ATP [cytosol] + H2O [cytosol] + D-Xylose [extracellular space] → ADP [cytosol] + H+ [cytosol] + Phosphate [cytosol] + D-Xylose [cytosol]
   Genes: (WP_021758582.1 and WP_021762415.1 and WP_021762501.1) or (WP_021763037.1 and WP_021763615.1 and WP_021763616.1)

75. Oligo-xylan ABC transport
   ATP [cytosol] + H2O [cytosol] + Xylan (4 backbone units, 1 glcur side chain) [extracellular space] → ADP [cytosol] + H+ [cytosol] + Phosphate [cytosol] + Xylan (4 backbone units, 1 glcur side chain) [cytosol]

76. Xylobiose ABC transport
   ATP [cytosol] + H2O [cytosol] + Xylobiose [extracellular space] → ADP [cytosol] + H+ [cytosol] + Phosphate [cytosol] + Xylobiose [cytosol]

77. D-xylose transport in via proton symport
   H+ [extracellular space] + D-Xylose [extracellular space] → H+ [cytosol] + D-Xylose [cytosol]
   Genes: WP_021759745.1 or WP_021765580.1

78. Citrate transport in via Zn complex
   Citrate [extracellular space] + H+ [extracellular space] + Zinc [extracellular space] → Citrate [cytosol] + H+ [cytosol] + Zinc [cytosol]

79. Zinc transport out via antiport
   Zinc [cytosol] + H+ [extracellular space] + Potassium [extracellular space] → H+ [cytosol] + Potassium [cytosol] + Zinc [extracellular space]
   Genes: WP_021762387.1

80. Copper transport via ABC system, EC 3.6.3.4
   ATP [cytosol] + H2O [cytosol] + Cu2+ [extracellular space] → ADP [cytosol] + Cu2+ [cytosol] + H+ [cytosol] + Phosphate [cytosol]
   Genes: WP_021763106.1

81. Copper export via ATPase, EC 3.6.3.4
   ATP [cytosol] + Cu2+ [cytosol] + H2O [cytosol] → ADP [cytosol] + H+ [cytosol] + Phosphate [cytosol] + Cu2+ [extracellular space]
   Genes: WP_021763053.1 or WP_021763106.1 or WP_021763138.1

82. D-ribose transport via ABC system, EC 3.6.3.17
   ATP [cytosol] + H2O [cytosol] + D-Ribose [extracellular space] → ADP [cytosol] + H+ [cytosol] + Phosphate [cytosol] + D-Ribose [cytosol]
   Genes: (WP_021757299.1 and WP_021758582.1 and WP_021759188.1 and WP_021762503.1) or (WP_021759191.1 and WP_021762503.1 and WP_021765425.1 and WP_021765427.1)

83. D ribose transport out via ABC system
   ATP [cytosol] + H2O [cytosol] + D-Ribose [cytosol] → ADP [cytosol] + H+ [cytosol] + Phosphate [cytosol] + D-Ribose [extracellular space]
   Genes: WP_021759191.1 and WP_021762503.1 and WP_021765425.1 and WP_021765427.1

Genes: WP_021764892.1, WP_051336978.1, WP_021757601.1, WP_021761651.1, WP_081703920.1, WP_021759745.1, WP_021764289.1, WP_021765132.1, WP_039921212.1, WP_021762387.1, WP_021762838.1, WP_021762839.1, WP_021762840.1, WP_021762841.1, WP_039921208.1, WP_021764641.1, WP_021763106.1, WP_021763053.1, WP_021763138.1, WP_021762465.1, WP_021762466.1, WP_081703880.1, WP_021763573.1, WP_021762408.1, WP_021763341.1, WP_021763343.1, WP_039922480.1, WP_021757859.1, WP_021765484.1, WP_021757613.1, WP_021762375.1, WP_021765303.1, WP_081703858.1, WP_021764715.1, WP_081703972.1, WP_021763304.1, WP_021759495.1, WP_021762942.1, WP_021762943.1, WP_081703955.1, WP_021764360.1, WP_021761808.1, WP_021761810.1, WP_021764304.1, WP_021764410.1, WP_021765304.1, WP_039922960.1, WP_021765511.1, WP_021760878.1, WP_021762351.1, WP_021763432.1, WP_021763433.1, WP_021763434.1, WP_021764483.1, WP_021765407.1, WP_021758101.1, WP_021765144.1, WP_021762530.1, WP_021764137.1, WP_021765016.1, WP_039923088.1, WP_051337057.1, WP_021757299.1, WP_021758582.1, WP_021759188.1, WP_021762503.1, WP_021759191.1, WP_021765425.1, WP_021765427.1, WP_021755773.1, WP_021763871.1, WP_081704042.1, WP_021763391.1, WP_021762415.1, WP_021762501.1, WP_021763037.1, WP_021763615.1, WP_021763616.1, WP_021765580.1